Organism: Lysinibacter HNR, genome GCF_029760935.1 (Actinomycetota); 3 of 5 orthologous groups of one pathway present.

- XapA, Purine nucleoside phosphorylase (COG0005; EC 2.4.2.1): FrondiHNR_RS11295 (WP_279352876.1, 286 aa)
  (1) a purine D-ribonucleoside + phosphate = a purine nucleobase + alpha-D-ribose 1-phosphate. (2) a purine 2'-deoxy-D-ribonucleoside + phosphate = a purine nucleobase + 2-deoxy-alpha-D-ribose 1-phosphate
- HptA, Hypoxanthine-guanine phosphoribosyltransferase (COG0634; EC 2.4.2.8): FrondiHNR_RS10175 (WP_279352661.1, 183 aa)
  IMP + diphosphate = hypoxanthine + 5-phospho-alpha-D-ribose 1-diphosphate
- Hpt1, Hypoxanthine phosphoribosyltransferase (COG2236; EC  2.4.2.8;EC 2.4.2.22): FrondiHNR_RS08915 (WP_279352426.1, 175 aa)
  IMP + diphosphate = hypoxanthine + 5-phospho-alpha-D-ribose 1-diphosphate; XMP + diphosphate = xanthine + 5-phospho-alpha-D-ribose 1-diphosphate
Not found in this genome: DeoD (COG0813), Apt (COG0503)

Pathway or system: Purine salvage.
